# Atrazine degradation - Pseudomonas berkeleyensis MSPm1
KEGG pathway pber00791
Organism: Pseudomonas berkeleyensis MSPm1
The steps and any description are KEGG's general ones. This genome's genes are matched to them by orthology.
Only part of this genome's gene assignments is listed here.
Class: Metabolism > Xenobiotics biodegradation and metabolism

Reactions
- Urea => CO2. Urea + H2O <=> CO2 + 2 Ammonia (R00131, EC 3.5.1.5). Catalysed by urease subunit alpha: ureC (HS968_03870).
- Urea => HCO3-. Urea + 2 H2O <=> HCO3- + 2 Ammonia (R13420, EC 3.5.1.5). Catalysed by urease subunit alpha: ureC.
